Organism: Vaccinium macrocarpon
Source: MapMan bin assignment (PLAZA 5.0)

I (2):
vmacro11542, vmacro12801

II (1):
vmacro06354

III (2):
vmacro06967, vmacro14103

MapMan bin: Lipid metabolism > fatty acid biosynthesis > plastidial fatty acid synthase (ptFAS) system > ketoacyl-ACP synthase (ptKAS) activities
Identifier: 5.1.4.2
Parent bin: Lipid metabolism > fatty acid biosynthesis > plastidial fatty acid synthase (ptFAS) system
Child terms with annotated genes: Lipid metabolism > fatty acid biosynthesis > plastidial fatty acid synthase (ptFAS) system > ketoacyl-ACP synthase (ptKAS) activities > ketoacyl-ACP synthase I (2); Lipid metabolism > fatty acid biosynthesis > plastidial fatty acid synthase (ptFAS) system > ketoacyl-ACP synthase (ptKAS) activities > ketoacyl-ACP synthase II (1); Lipid metabolism > fatty acid biosynthesis > plastidial fatty acid synthase (ptFAS) system > ketoacyl-ACP synthase (ptKAS) activities > ketoacyl-ACP synthase III (2)
